Pathway: Nucleotide excision repair - Carassius auratus (goldfish)
KEGG pathway caua03420
Organism: Carassius auratus (goldfish) (Eukaryotes > Animals > Fishes > Cypriniformes)
Genes are placed on KEGG's reference pathway by orthology. The organism may not use every step.
Class: Genetic Information Processing > Replication and repair

Genes:
  113049630: cyclin-dependent kinase 7 [K02202; EC 2.7.11.22, 2.7.11.23]
  113080483: cyclin-dependent kinase 7-like [K02202; EC 2.7.11.22, 2.7.11.23]
  pole (113068094): DNA polymerase epsilon catalytic subunit A [K02324; EC 2.7.7.7]
  113074414: DNA polymerase epsilon subunit 2-like isoform X1 [K02325; EC 2.7.7.7]
  113074531: DNA polymerase epsilon subunit 2-like [K02325; EC 2.7.7.7]
  113098452: DNA polymerase epsilon subunit 2-like [K02325; EC 2.7.7.7]
  pole3 (113049372): DNA polymerase epsilon subunit 3-like [K02326; EC 2.7.7.7]
  113075555: DNA polymerase epsilon subunit 3-like [K02326; EC 2.7.7.7]
  113043456: DNA polymerase delta catalytic subunit-like [K02327; EC 2.7.7.7]
  pold1 (113046916): DNA polymerase delta catalytic subunit [K02327; EC 2.7.7.7]
  pold2 (113107387): DNA polymerase delta subunit 2 [K02328]
  113056093: DNA-directed RNA polymerase II subunit RPB1-like [K03006; EC 2.7.7.6]
  polr2a (113111858): DNA-directed RNA polymerase II subunit RPB1 [K03006; EC 2.7.7.6]
  113081129: DNA-directed RNA polymerase II subunit RPB11-a [K03008]
  polr2b (113057638): DNA-directed RNA polymerase II subunit RPB2 [K03010; EC 2.7.7.6]
  113113840: DNA-directed RNA polymerase II subunit RPB2 [K03010; EC 2.7.7.6]
  polr2c (113043734): DNA-directed RNA polymerase II subunit RPB3 [K03011]
  113057871: DNA-directed RNA polymerase II subunit RPB7 [K03015]
  113114247: DNA-directed RNA polymerase II subunit RPB7 [K03015]
  polr2h (113039768): DNA-directed RNA polymerases I, II, and III subunit RPABC3 [K03016]
  gtf2h1 (113042936): general transcription factor IIH subunit 1-like [K03141]
  113066598: general transcription factor IIH subunit 1-like [K03141]
  113066599: general transcription factor IIH subunit 1-like [K03141]
  gtf2h2 (113049408): general transcription factor IIH subunit 2-like [K03142]
  gtf2h3 (113094249): general transcription factor IIH subunit 3 [K03143]
  113090813: general transcription factor IIH subunit 4-like [K03144]
  gtf2h4 (113119523): general transcription factor IIH subunit 4-like [K03144]
  113038636: DNA polymerase delta subunit 3-like [K03504]
  113064253: DNA polymerase delta subunit 3-like [K03504]
  113055144: DNA polymerase epsilon subunit 4-like [K03506; EC 2.7.7.7]
  113110751: DNA polymerase epsilon subunit 4-like [K03506; EC 2.7.7.7]
  rbx1 (113046818): E3 ubiquitin-protein ligase RBX1 [K03868; EC 2.3.2.32]
  113047604: RING-box protein 1-like [K03868; EC 2.3.2.32]
  pcna (113054538): proliferating cell nuclear antigen [K04802]
  113054603: proliferating cell nuclear antigen [K04802]
  113110310: proliferating cell nuclear antigen [K04802]
  ccnh (113049056): cyclin H [K06634]
  113079160: cyclin H [K06634]
  rpa1 (113058502): replication protein A 70 kDa DNA-binding subunit [K07466]
  ddb2 (113118377): DNA damage-binding protein 2 isoform X1 [K10140]
  113069849: DNA excision repair protein ERCC-8-like [K10570]
  113057873: cullin-4B-like [K10609]
  113057900: cullin-4B-like [K10609]
  cul4a (113086864): cullin-4B-like [K10609]
  113113926: cullin-4B-like [K10609]
  113090131: DNA damage-binding protein 1-like [K10610]
  ddb1 (113118735): DNA damage-binding protein 1 isoform X1 [K10610]
  rpa2 (113116546): replication factor A2 [K10739]
  113090826: replication protein A 14 kDa subunit-like [K10740]
  113045080: DNA ligase 1-like isoform X1 [K10747; EC 6.5.1.1, 6.5.1.6, 6.5.1.7]
  113046266: DNA ligase 1-like [K10747; EC 6.5.1.1, 6.5.1.6, 6.5.1.7]
  113120958: DNA ligase 1-like [K10747; EC 6.5.1.1, 6.5.1.6, 6.5.1.7]
  113038574: replication factor C subunit 2-like [K10755]
  113063977: replication factor C subunit 2-like [K10755]
  113089905: replication factor C subunit 4-like [K10755]
  113092305: replication factor C subunit 2-like [K10755]
  113111287: replication factor C subunit 4-like [K10755]
  113054443: replication factor C subunit 3-like [K10756]
  113068101: replication factor C subunit 5-like [K10756]
  113072208: replication factor C subunit 5 [K10756]
  113109955: replication factor C subunit 3 [K10756]
  113109964: replication factor C subunit 3-like [K10756]
  113076487: UV excision repair protein RAD23 homolog B-like [K10839]
  rad23b (113080777): UV excision repair protein RAD23 homolog B [K10839]
  113113574: caltractin-like [K10840]
  113114440: caltractin-like [K10840]
  113112533: LOW QUALITY PROTEIN: DNA excision repair protein ERCC-6-like [K10841]
  mnat1 (113056892): CDK-activating kinase assembly factor MAT1 isoform X1 [K10842]
  113078320: CDK-activating kinase assembly factor MAT1-like [K10842]
  113112576: CDK-activating kinase assembly factor MAT1-like [K10842]
  113050867: general transcription and DNA repair factor IIH helicase subunit XPB-like isoform X1 [K10843; EC 5.6.2.4]
  ercc3 (113092319): general transcription and DNA repair factor IIH helicase subunit XPB [K10843; EC 5.6.2.4]
  113058450: general transcription and DNA repair factor IIH helicase subunit XPD-like [K10844; EC 5.6.2.3]
  ercc2 (113115060): general transcription and DNA repair factor IIH helicase subunit XPD [K10844; EC 5.6.2.3]
  113045509: general transcription factor IIH subunit 5 [K10845]
  113063197: general transcription factor IIH subunit 5 [K10845]
  gtf2h5 (113120957): general transcription factor IIH subunit 5-like [K10845]
  ercc5 (113082638): DNA excision repair protein ERCC-5 [K10846]
  xpa (113051306): DNA-repair protein complementing XP-A cells [K10847]
  ercc4 (113111739): DNA excision repair protein ERCC-4 [K10848; EC 3.1.-.-]
  ercc1 (113053140): DNA excision repair protein ERCC-1 [K10849]
  uvssa (113113380): UV-stimulated scaffold protein A [K23720]
